One subsystem of EMBL GEMs Peptoniphilus asaccharolyticus DSM 20463, a genome-scale metabolic model of Peptoniphilus asaccharolyticus DSM 20463: 9 reactions.
The model file names no subsystems; reactions are grouped by the subsystem or pathway that their identifiers have in BiGG, VMH, KEGG or MetaCyc, so a group may be only a fragment of its pathway.

- 3 H+ + (S)-Methylmalonyl-CoA + 2 Nicotinamide adenine dinucleotide phosphate - reduced + Arachidic acid => CO2 + Coenzyme A + H2O + 2 Nicotinamide adenine dinucleotide phosphate + Methyl behenic acid in the cytosol. FASm220, no gene assigned.
- 3 H+ + (S)-Methylmalonyl-CoA + 2 Nicotinamide adenine dinucleotide phosphate - reduced + Methyl behenic acid => CO2 + Coenzyme A + H2O + 2 Nicotinamide adenine dinucleotide phosphate + Dimethyl lignoceric acid in the cytosol. FASm240, no gene assigned.
- 3 H+ + (S)-Methylmalonyl-CoA + 2 Nicotinamide adenine dinucleotide phosphate - reduced + Dimethyl lignoceric acid => CO2 + Coenzyme A + H2O + 2 Nicotinamide adenine dinucleotide phosphate + Tri-methyl hexacosanoate in the cytosol. FASm260, no gene assigned.
- 3 H+ + (S)-Methylmalonyl-CoA + 2 Nicotinamide adenine dinucleotide phosphate - reduced + Tri-methyl hexacosanoate => CO2 + Coenzyme A + H2O + 2 Nicotinamide adenine dinucleotide phosphate + Tetra-methyl octacosanoate in the cytosol. FASm280, no gene assigned.
- 2 H+ + 2 Tetra-methyl octacosanoate + Phthiocerol A => 2 H2O + Phthiocerol dimycocerosate A (Mtb) in the cytosol. PDIMAS, no gene assigned.
- 14 H+ + 2 Malonyl-CoA + 2 (S)-Methylmalonyl-CoA + 10 Nicotinamide adenine dinucleotide phosphate - reduced + Eicosanoyl-ACP (n-C20:0) => 2 CO2 + 4 Coenzyme A + 5 H2O + 10 Nicotinamide adenine dinucleotide phosphate + Phthiocerol precursor bound ACP in the cytosol. PREPTHS, no gene assigned.
- H2O + Phthiocerol precursor bound ACP => Acyl carrier protein + H+ + Phthiocerol precursor in the cytosol. PREPHACPH, no gene assigned.
- H+ + Phthiocerol precursor => CO2 + Phthiodolone in the cytosol. PHTHDLS, no gene assigned.
- S-Adenosyl-L-methionine + Nicotinamide adenine dinucleotide phosphate - reduced + Phthiodolone => S-Adenosyl-L-homocysteine + Nicotinamide adenine dinucleotide phosphate + Phthiocerol A in the cytosol. PHTHS, no gene assigned.

Subsystem: Membrane Metabolism